7-cyano-7-deazaguanine biosynthesis in Stakelama tenebrarum

Class: Purine metabolism. Proteins placed by automatic annotation (unreviewed entries).

Member: 7-carboxy-7-deazaguanine synthase (EC 4.3.99.3). Genes: queE (G5C33_04490, A0A6G6Y2T4)
  6-carboxy-5,6,7,8-tetrahydropterin + H(+) = 7-carboxy-7-carbaguanine + NH4(+) [RHEA:27974]
Member: 7-cyano-7-deazaguanine synthase (EC 6.3.4.20). Genes: queC (G5C33_04485, A0A6G6Y3H7)
  7-carboxy-7-carbaguanine + NH4(+) + 2 ATP = 7-cyano-7-carbaguanine + 2 AMP + 2 diphosphate + 2 H(+) [RHEA:27982]
